Organism: Olea europaea
Source: MapMan bin assignment (PLAZA 5.0)

Genes assigned to this bin (2):
- Oeu013029.1
- Oeu062463.1

MapMan bin: RNA biosynthesis > transcriptional regulation > bZIP  transcription factor superfamily > TGA transcription factor activity > transcriptional co-activator (BOP)
Identifier: 15.5.4.4.2
Parent bin: RNA biosynthesis > transcriptional regulation > bZIP  transcription factor superfamily > TGA transcription factor activity
